# Smg9
Organism: Rattus norvegicus (translated from human by orthology)
Identifier: Q5PQS6
Protein name: Nonsense-mediated mRNA decay factor SMG9

Regulation collected from pathway and interaction resources:
1. A0A0G2JSI8 regulates transcription of Smg9 [HTRIdb; PMID 20610535]
2. Binding partners, no direction known: A0A0G2K8J9 [HuRI, IntAct; PMID 25416956, 32296183]; A0A8I5ZTU1 [HuRI, IntAct; PMID 25416956, 32296183]; Krt31 [HuRI, IntAct; PMID 25416956, 32296183]; Krt33a [HuRI, IntAct; PMID 25416956, 32296183]; Smg8 [HINT, IntAct; PMID 19417104, 20817927, 26496610, 31729466, 31792449, 32469312, 34698635]; Traf2 [HuRI, IntAct; PMID 25416956, 32296183]; Trim23 [HuRI, InnateDB, IntAct; PMID 25416956, 32296183]